PLOD3: predicted functional interactions
Reactome functional interaction network. Organism: Homo sapiens.

PLOD3 has a predicted functional interaction (classifier score) with COLGALT1 (0.95), RPA1 (0.88).